ATP-driven transport in Pelagibacterium halotolerans B2
Subsystem of EMBL GEMs Pelagibacterium halotolerans B2, a genome-scale metabolic model of Pelagibacterium halotolerans B2. It holds 3 reactions and 13 genes.
The model file names no subsystems; reactions are grouped by the subsystem or pathway that their identifiers have in BiGG, VMH, KEGG or MetaCyc, so a group may be only a fragment of its pathway.

1. L-arginine transport via ABC system, EC 3.6.3.21
   ATP [cytosol] + H2O [cytosol] + L-Arginine [extracellular space] → ADP [cytosol] + L-Arginine [cytosol] + H+ [cytosol] + Phosphate [cytosol]
   Genes: WP_014131428.1 and WP_014131429.1 and WP_014131430.1 and WP_014131431.1

2. L-lysine transport via ABC system, EC 3.6.3.21
   ATP [cytosol] + H2O [cytosol] + L-Lysine [extracellular space] → ADP [cytosol] + H+ [cytosol] + L-Lysine [cytosol] + Phosphate [cytosol]
   Genes: WP_014131428.1 and WP_014131429.1 and WP_014131430.1 and WP_014131431.1

3. L-threonine transport via ABC system
   ATP [cytosol] + H2O [cytosol] + L-Threonine [extracellular space] → ADP [cytosol] + H+ [cytosol] + Phosphate [cytosol] + L-Threonine [cytosol]
   Genes: (WP_014129315.1 and WP_014132202.1 and WP_014132778.1 and WP_014132857.1 and WP_014132860.1) or (WP_014130362.1 and WP_014130365.1 and WP_014132679.1 and WP_014132860.1 and WP_083823876.1)

Genes: WP_014131428.1, WP_014131429.1, WP_014131430.1, WP_014131431.1, WP_014129315.1, WP_014132202.1, WP_014132778.1, WP_014132857.1, WP_014132860.1, WP_014130362.1, WP_014130365.1, WP_014132679.1, WP_083823876.1